Organism: Crystallibacter crystallopoietes. Proteins placed by automatic annotation (unreviewed entries).

Other members. Genes: prcB (SAMN04489742_4138, A0A1H1GKA9), pup (SAMN04489742_4139, A0A1H1GKC8), pafA (SAMN04489742_4136, A0A1H1GKW3), prcA (SAMN04489742_4137, A0A1H1GKY2)

Pathway: proteasomal Pup-dependent pathway (protein degradation) in Crystallibacter crystallopoietes.
